Organism: Prescottella equi DSSKP-R-001, genome GCF_003013675.1 (Actinomycetota); 5 of 5 orthologous groups of one pathway present.

- GcvP1, Glycine cleavage system protein P (pyridoxal-binding), N-terminal domain (COG0403; EC 1.4.4.2): C7H75_RS13105 (WP_022596109.1, 946 aa)
- GcvP2, Glycine cleavage system protein P (pyridoxal-binding), C-terminal domain (COG1003; EC 1.4.4.2): C7H75_RS13105 (WP_022596109.1, 946 aa)
- GcvT, Glycine cleavage system protein T (aminomethyltransferase) (COG0404; EC 2.1.2.10): C7H75_RS14980 (WP_106851532.1, 371 aa)
- GcvH, Glycine cleavage system protein H (lipoate-binding) (COG0509): C7H75_RS13130 (WP_005513083.1, 134 aa)
- Lpd, Dihydrolipoyl dehydrogenase (COG1249; EC 1.8.1.4): C7H75_RS06475 (WP_106851116.1, 483 aa), C7H75_RS10340 (WP_022595333.1, 458 aa), C7H75_RS17880 (WP_005518596.1, 468 aa), C7H75_RS18875 (WP_106851690.1, 643 aa), C7H75_RS20010 (WP_005517976.1, 467 aa), C7H75_RS23540 (WP_106851914.1, 662 aa)

Pathway or system: Glycine cleavage.
